Organism: Oryza sativa japonica
Source: OryzaCyc PMN 17 (computationally predicted pathway/genome database)

Steps:
1. aldehydo-D-galacturonate <=> D-galactopyranuronate (spontaneous)
2. D-galactopyranuronate + ATP => H+ + α-D-galacturonate 1-phosphate + ADP (EC 2.7.1.44)
   enzyme: galacturonokinase, encoded by Os04g0608100
3. H+ + α-D-galacturonate 1-phosphate + UTP <=> UDP-α-D-galacturonate + pyrophosphate
   no enzyme is linked to this step in the database

Genes (1): Os04g0608100

The pathway described above is: UDP-α-D-galacturonate biosynthesis II (from D-galacturonate)

Identifier: PWY-4
Pathway class: UDP-sugar Biosynthesis
References: PMID 15563616

Summary:
Supporting evidence for this pathway in Oryza sativa Japonica Group: Enzyme(s) that catalyzes one or more of the key reactions in this pathway were predicted in Oryza sativa Japonica Group. Summary from MetaCyc: General Background Galacturonate (GalA) is a major sugar residue of plant pectic polysaccharides and a minor component of some plant arabinogalactan proteins (Darvill et al., 1980; Yates et al., 1996). GalA is also found in various cell-surface polysaccharides of different Gram negative bacteria (for review see [PMID 15563616]). The existence of GalA is not restricted to Gram-negative bacteria being present in the capsular polysaccharide of the Gram-positive human pathogen type-I Streptococcus pneumoniae, as well as in certain polysaccharides of the Cyanobacterium spp.. The synthesis of GalA-containing polymers requires UDP-α-D-galacturonate (UDP-GalA). The formation of UDP-D-GalA occurs via two routes: a) a salvage pathway leading to the formation of UDP-D-GalA from free galacturonate (this pathway), and b) a de novo synthesis route involving the epimerisation of UDP-D-glucuronate by a UDP-D-glucuronate 4-epimerase (UDP-α-D-galacturonate biosynthesis I (from UDP-D-glucuronate)). In plants, the primary role of the sugar salvage pathways is presumed to be in the recycling of sugars derived from the turnover of macromolecules such as polysaccharides, galactolipids and proteoglycans, which have sugar components. Key Notes on the Enzymes: The galacturonokinase and UDP-D-galacturonate pyrophosphorylase activities characterizing this pathway have been found in plants from extracts of Vigna radiata; unfortunately, further enzymatic characterization is not available at this time.
